Vancomycin resistance - Chryseobacterium arthrosphaerae
KEGG pathway carh01502
Organism: Chryseobacterium arthrosphaerae (Prokaryotes > Bacteria > Bacteroidota > Chryseobacterium)
Genes are placed on KEGG's reference pathway by orthology. The organism may not use every step.
Class: Human Diseases > Drug resistance: antimicrobial

Vancomycin (VCM) is a glycopeptide antibiotic agent that inhibits the synthesis of peptidolgycan in the production of bacterial cell walls. It is active in most Gram-positive bacteria and acts by binding to the D-Ala-D-Ala C-terminus of pentapeptide, thus blocking the addition of subunits to the peptidoglycan backbone. The resistance to VCM was first described among enterococci in the late 1980s in Europe. Subsequently, vancomycin-resistant enteococci (VRE) have been observed in many countries. The genes encoding resistance are carried on plasmids that can tranfer themselves from cell to cell and on tranponsons that can jump from plamids to the chromosome. Up to now, at least six resistance operon types are characterized, namely VanA, VanB, VanC, VanD, VanE and VanG. The VanA and VanB operons are detected on plasmids or in the chromosome, whereas the rest are found in the chromosome. In addition, Streptomyces, which is non-pathogenic, non-glycopeptide-producing actinomycete, also shows high-level resistance to VCM. In Streptomyces, novel genes (vanK and vanJ) are characterized with no counterparts found in the resistance clusters of pathogenic bacteria. The expression of vancomycin resistance pathway is induced by the VanS-VanR two component system, and D-Ala-D-Lac or D-Ala-D-Ser dipsipeptides are formed in place of D-Ala-D-Ala dipeptide. Thus, VCM cannot bind to pentadepsipeptide[D-Lac] or pentadepsipeptide[D-Ser]. The D-Ala-D-Lac variation shows high levels of resistance to VCM, especially in VanA type, wheras the D-Ala-D-Ser variation shows low levels of resistance. The modified pepidoglycan can interact with cross-linking enzymes (PBPs), thus cell wall is successfully formed.

## Genes
* EGY05_01020: D-alanine--D-alanine ligase [K01921; EC 6.3.2.4]
* EGY05_21860: bifunctional UDP-N-acetylmuramoyl-tripeptide:D-alanyl-D-alanine ligase/alanine racemase [K01798; EC 5.1.1.1, 6.3.2.10]
* murF (EGY05_14890): UDP-N-acetylmuramoyl-tripeptide--D-alanyl-D-alanine ligase [K01929; EC 6.3.2.10]
* EGY05_21255: phospho-N-acetylmuramoyl-pentapeptide-transferase [K01000; EC 2.7.8.13]
* murG (EGY05_21270): undecaprenyldiphospho-muramoylpentapeptide beta-N-acetylglucosaminyltransferase [K02563; EC 2.4.1.227]
* EGY05_18245: vancomycin B-type resistance protein [K18346]
